Pyridoxine 5'-phosphate biosynthesis in Paramagnetospirillum kuznetsovii

Class: Cofactor biosynthesis. Proteins placed by automatic annotation (unreviewed entries).

Sub-pathway: pyridoxine 5'-phosphate from D-erythrose 4-phosphate
Step 4 of 5: 4-hydroxythreonine-4-phosphate dehydrogenase (EC 1.1.1.262). Genes: pdxA (CU669_17450, A0A364NU51)
  4-(phosphooxy)-L-threonine + NAD(+) = 3-amino-2-oxopropyl phosphate + CO2 + NADH [RHEA:32275]
Step 5 of 5: pyridoxine 5'-phosphate synthase (EC 2.6.99.2). Genes: pdxJ (CU669_07210, A0A364NZG7)
  3-amino-2-oxopropyl phosphate + 1-deoxy-D-xylulose 5-phosphate = pyridoxine 5'-phosphate + phosphate + 2 H2O + H(+) [RHEA:15265]
